(R)-pantothenate biosynthesis in Dyadobacter flavalbus

Class: Cofactor biosynthesis. Proteins placed by automatic annotation (unreviewed entries).

Sub-pathway: (R)-pantoate from 3-methyl-2-oxobutanoate
Step 1 of 2: 3-methyl-2-oxobutanoate hydroxymethyltransferase (EC 2.1.2.11). Genes: panB (FEM33_11480, A0A5M8QWA6)
  (6R)-5,10-methylene-5,6,7,8-tetrahydrofolate + 3-methyl-2-oxobutanoate + H2O = 2-dehydropantoate + (6S)-5,6,7,8-tetrahydrofolate [RHEA:11824]

Sub-pathway: beta-alanine from L-aspartate
Step 1 of 1: aspartate 1-decarboxylase (EC 4.1.1.11). Genes: panD (FEM33_08760, A0A5M8QZ30)
  L-aspartate + H(+) = beta-alanine + CO2 [RHEA:19497]

Sub-pathway: (R)-pantothenate from (R)-pantoate and beta-alanine
Step 1 of 1: pantoate--beta-alanine ligase (AMP-forming) (EC 6.3.2.1). Genes: panC (FEM33_08770, A0A5M8R016)
  (R)-pantoate + beta-alanine + ATP = (R)-pantothenate + AMP + diphosphate + H(+) [RHEA:10912]
